Organism: Rattus norvegicus (translated from human by orthology)

Regulation collected from pathway and interaction resources:
D4A0S1 activates [this gene product] [SPIKE; PMID 17360647, 19010791]
Transcription factors without a cited paper, each regulates transcription of [this gene product]: D4A0S1 [TFe, DoRothEA confidence A]

Target: Ch25h
Identifier: Q4QQV7
Protein name: Cholesterol 25-hydroxylase